Pathway: Riboflavin metabolism - Coniophora puteana
KEGG pathway cput00740
Organism: Coniophora puteana (Eukaryotes > Fungi > Basidiomycetes > Agaricomycetes)
Genes are placed on KEGG's reference pathway by orthology. The organism may not use every step.
Class: Metabolism > Metabolism of cofactors and vitamins

Riboflavin biosynthesis, fungi, GTP => riboflavin/FMN/FAD (module M00911, partly present)
1. GTP => 2,5-Diamino-6-(5-phospho-D-ribosylamino)pyrimidin-4(3H)-one. GTP + 4 H2O <=> Formate + 2,5-Diamino-6-(5-phospho-D-ribosylamino)pyrimidin-4(3H)-one + 2 Orthophosphate (R00425, EC 3.5.4.25). Catalysed by GTP cyclohydrolase II: CONPUDRAFT_30497.
2. 2,5-Diamino-6-(5-phospho-D-ribosylamino)pyrimidin-4(3H)-one => 2,5-Diamino-6-(5-phospho-D-ribitylamino)pyrimidin-4(3H)-one. 2,5-Diamino-6-(5-phospho-D-ribosylamino)pyrimidin-4(3H)-one + NADH + H+ <=> 2,5-Diamino-6-(5-phospho-D-ribitylamino)pyrimidin-4(3H)-one + NAD+ (R09375, EC 1.1.1.302). Catalysed by 2,5-diamino-6-(ribosylamino)-4(3H)-pyrimidinone 5'-phosphate reductase: CONPUDRAFT_33109. Alternatively: 2,5-Diamino-6-(5-phospho-D-ribosylamino)pyrimidin-4(3H)-one + NADPH + H+ <=> 2,5-Diamino-6-(5-phospho-D-ribitylamino)pyrimidin-4(3H)-one + NADP+ (R09376, EC 1.1.1.302). Catalysed by 2,5-diamino-6-(ribosylamino)-4(3H)-pyrimidinone 5'-phosphate reductase: CONPUDRAFT_33109.
3. 2,5-Diamino-6-(5-phospho-D-ribitylamino)pyrimidin-4(3H)-one => 5-Amino-6-(5'-phospho-D-ribitylamino)uracil. Reaction R09377. No gene is listed for this step.
4. 5-Amino-6-(5'-phospho-D-ribitylamino)uracil => 5-Amino-6-(1-D-ribitylamino)uracil. Reaction R07280. No gene is listed for this step.
5. New starting compound: D-Ribulose 5-phosphate => L-3,4-Dihydroxybutan-2-one 4-phosphate. Reaction R07281. No gene is listed for this step.
6. 5-Amino-6-(1-D-ribitylamino)uracil + L-3,4-Dihydroxybutan-2-one 4-phosphate => 6,7-Dimethyl-8-(D-ribityl)lumazine. 5-Amino-6-(1-D-ribitylamino)uracil + L-3,4-Dihydroxybutan-2-one 4-phosphate <=> 6,7-Dimethyl-8-(D-ribityl)lumazine + 2 H2O + Orthophosphate (R04457, EC 2.5.1.78). Catalysed by 6,7-dimethyl-8-ribityllumazine synthase: CONPUDRAFT_116973.
7. 6,7-Dimethyl-8-(D-ribityl)lumazine => Riboflavin. 2 6,7-Dimethyl-8-(D-ribityl)lumazine <=> Riboflavin + 5-Amino-6-(1-D-ribitylamino)uracil (R00066, EC 2.5.1.9). Catalysed by riboflavin synthase: CONPUDRAFT_115911.
8. Riboflavin => FMN. ATP + Riboflavin <=> ADP + FMN (R00549, EC 2.7.1.26). Catalysed by riboflavin kinase: CONPUDRAFT_82005.
9. FMN => FAD. ATP + FMN <=> Diphosphate + FAD (R00161, EC 2.7.7.2). Catalysed by FAD synthetase: CONPUDRAFT_138032.

Further reactions
  FMN => Riboflavin. FMN + H2O <=> Riboflavin + Orthophosphate (R00548, EC 3.1.3.2). Catalysed by acid phosphatase: CONPUDRAFT_62380, CONPUDRAFT_70880; low molecular weight phosphotyrosine protein phosphatase: CONPUDRAFT_115627; lysosomal acid phosphatase: CONPUDRAFT_154227.
  Dimethylallyl diphosphate => Dimethylallyl phosphate. Dimethylallyl diphosphate + H2O <=> Dimethylallyl phosphate + Orthophosphate (R12896, EC 3.6.1.-). Catalysed by ADP-ribose diphosphatase: CONPUDRAFT_87784.
